# Nucleotide metabolism > pyrimidines > de novo biosynthesis > carbamoyl phosphate synthetase heterodimer

Organism: Solanum lycopersicum
Source: MapMan bin assignment (PLAZA 5.0)

Nucleotide metabolism > pyrimidines > de novo biosynthesis > carbamoyl phosphate synthetase heterodimer > large subunit (1):
LOC101259343

Nucleotide metabolism > pyrimidines > de novo biosynthesis > carbamoyl phosphate synthetase heterodimer > small subunit (1):
- LOC101258052 (carbamoyl phosphate synthase small chain, chloroplastic)

Identifier: 6.2.1.1
Parent bin: Nucleotide metabolism > pyrimidines > de novo biosynthesis
Child terms with annotated genes: Nucleotide metabolism > pyrimidines > de novo biosynthesis > carbamoyl phosphate synthetase heterodimer > large subunit (1); Nucleotide metabolism > pyrimidines > de novo biosynthesis > carbamoyl phosphate synthetase heterodimer > small subunit (1)
